Lysine biosynthesis - Candidatus Bodocaedibacter vickermanii
KEGG pathway pbal00300
Organism: Candidatus Bodocaedibacter vickermanii (Prokaryotes > Bacteria > Alphaproteobacteria > Bodocaedibacter)
Projected from a reference pathway through KEGG orthologs, so not all of it need apply to this organism.
Only part of this genome's gene assignments is listed here.
Class: Metabolism > Amino acid metabolism

## Lysine biosynthesis, succinyl-DAP pathway, aspartate => lysine (module M00016, partly present)
Step 1: L-Aspartate => 4-Phospho-L-aspartate. ATP + L-Aspartate <=> ADP + 4-Phospho-L-aspartate (R00480, EC 2.7.2.4). Catalysed by aspartate kinase: lysC (CPBP_00994).
Step 2: 4-Phospho-L-aspartate => L-Aspartate 4-semialdehyde. L-Aspartate 4-semialdehyde + Orthophosphate + NADP+ <=> 4-Phospho-L-aspartate + NADPH + H+ (R02291, EC 1.2.1.11). Catalysed by aspartate-semialdehyde dehydrogenase: asd2 (CPBP_00053).
Step 3: L-Aspartate 4-semialdehyde => (2S,4S)-4-Hydroxy-2,3,4,5-tetrahydrodipicolinate. L-Aspartate 4-semialdehyde + Pyruvate <=> (2S,4S)-4-Hydroxy-2,3,4,5-tetrahydrodipicolinate + H2O (R10147, EC 4.3.3.7). Catalysed by 4-hydroxy-tetrahydrodipicolinate synthase: dapA (CPBP_00940).
Step 4: (2S,4S)-4-Hydroxy-2,3,4,5-tetrahydrodipicolinate => 2,3,4,5-Tetrahydrodipicolinate. 2,3,4,5-Tetrahydrodipicolinate + NAD+ + H2O <=> (2S,4S)-4-Hydroxy-2,3,4,5-tetrahydrodipicolinate + NADH + H+ (R04198, EC 1.17.1.8). Catalysed by 4-hydroxy-tetrahydrodipicolinate reductase: dapB (CPBP_00052). Alternatively: 2,3,4,5-Tetrahydrodipicolinate + NADP+ + H2O <=> (2S,4S)-4-Hydroxy-2,3,4,5-tetrahydrodipicolinate + NADPH + H+ (R04199, EC 1.17.1.8). Catalysed by 4-hydroxy-tetrahydrodipicolinate reductase: dapB.
Step 5: 2,3,4,5-Tetrahydrodipicolinate => N-Succinyl-2-L-amino-6-oxoheptanedioate. Succinyl-CoA + 2,3,4,5-Tetrahydrodipicolinate + H2O <=> CoA + N-Succinyl-2-L-amino-6-oxoheptanedioate (R04365, EC 2.3.1.117). Catalysed by 2,3,4,5-tetrahydropyridine-2,6-dicarboxylate N-succinyltransferase: dapD (CPBP_00874).
Step 6: N-Succinyl-2-L-amino-6-oxoheptanedioate <=> N-Succinyl-LL-2,6-diaminoheptanedioate. Reaction R04475.
Step 7: N-Succinyl-LL-2,6-diaminoheptanedioate => LL-2,6-Diaminoheptanedioate. N-Succinyl-LL-2,6-diaminoheptanedioate + H2O <=> Succinate + LL-2,6-Diaminoheptanedioate (R02734, EC 3.5.1.18). Catalysed by succinyl-diaminopimelate desuccinylase: dapE (CPBP_00948).
Step 8: LL-2,6-Diaminoheptanedioate <=> meso-2,6-Diaminoheptanedioate (R02735, EC 5.1.1.7). Catalysed by diaminopimelate epimerase: dapF (CPBP_00552).
Step 9: meso-2,6-Diaminoheptanedioate => L-Lysine. Reaction R00451.

## Further reactions
meso-2,6-Diaminoheptanedioate => UDP-N-acetylmuramoyl-L-alanyl-gamma-D-glutamyl-meso-2,6-diaminopimelate. ATP + UDP-N-acetylmuramoyl-L-alanyl-D-glutamate + meso-2,6-Diaminoheptanedioate <=> ADP + Orthophosphate + UDP-N-acetylmuramoyl-L-alanyl-gamma-D-glutamyl-meso-2,6-diaminopimelate (R02788, EC 6.3.2.13). Catalysed by UDP-N-acetylmuramoyl-L-alanyl-D-glutamate--2,6-diaminopimelate ligase: murE (CPBP_00462).
UDP-N-acetylmuramoyl-L-alanyl-gamma-D-glutamyl-meso-2,6-diaminopimelate => UDP-N-acetylmuramoyl-L-alanyl-D-glutamyl-6-carboxy-L-lysyl-D-alanyl-D-alanine. ATP + UDP-N-acetylmuramoyl-L-alanyl-gamma-D-glutamyl-meso-2,6-diaminopimelate + D-Alanyl-D-alanine <=> ADP + Orthophosphate + UDP-N-acetylmuramoyl-L-alanyl-D-glutamyl-6-carboxy-L-lysyl-D-alanyl-D-alanine (R04617, EC 6.3.2.10). Catalysed by UDP-N-acetylmuramoyl-tripeptide--D-alanyl-D-alanine ligase: murF (CPBP_00461).
